Spermidine biosynthesis in Rippkaea orientalis PCC 8801

Class: Amine and polyamine biosynthesis. Proteins placed by automatic annotation (unreviewed entries).

Sub-pathway: spermidine from putrescine
Step 1 of 1: spermidine synthase (EC 2.5.1.16); thermospermine synthase (EC 2.5.1.79). Genes: speE (PCC8801_2020, B7JYX8)
  S-adenosyl 3-(methylsulfanyl)propylamine + putrescine = S-methyl-5'-thioadenosine + spermidine + H(+) [RHEA:12721]
  S-adenosyl 3-(methylsulfanyl)propylamine + spermidine = thermospermine + S-methyl-5'-thioadenosine + H(+) [RHEA:30515]
